Pentose phosphate pathway in Candidatus Uabimicrobium amorphum

Class: Carbohydrate degradation. Proteins placed by automatic annotation (unreviewed entries).

Sub-pathway: D-ribose 5-phosphate from D-ribulose 5-phosphate (non-oxidative stage)
Step 1 of 1: ribose-5-phosphate isomerase (EC 5.3.1.6). Genes: rpiA (UABAM_01495, A0A5S9IK22)
  aldehydo-D-ribose 5-phosphate = D-ribulose 5-phosphate [RHEA:14657]

Sub-pathway: D-glyceraldehyde 3-phosphate and beta-D-fructose 6-phosphate from D-ribose 5-phosphate and D-xylulose 5-phosphate (non-oxidative stage)
Step 2 of 3: transaldolase (EC 2.2.1.2). Genes: tal (UABAM_01565, A0A5S9IK68)
  D-sedoheptulose 7-phosphate + D-glyceraldehyde 3-phosphate = D-erythrose 4-phosphate + beta-D-fructose 6-phosphate [RHEA:17053]

Sub-pathway: D-ribulose 5-phosphate from D-glucose 6-phosphate (oxidative stage)
Step 3 of 3: phosphogluconate dehydrogenase (NADP(+)-dependent, decarboxylating) (EC 1.1.1.44). Genes: UABAM_04879 (A0A5S9F5U8)
  6-phospho-D-gluconate + NADP(+) = D-ribulose 5-phosphate + CO2 + NADPH [RHEA:10116]
